Pathway: Efferocytosis - Procambarus clarkii (red swamp crayfish)
KEGG pathway pcla04148
Organism: Procambarus clarkii (red swamp crayfish) (Eukaryotes > Animals > other Arthropods > Crustaceans)
The steps and any description are KEGG's general ones. This genome's genes are matched to them by orthology.
Class: Cellular Processes > Transport and catabolism

Interactions and regulation (reference wiring, genes placed by orthology)
* Key: -> activation, -| inhibition, => induced expression, =| repressed expression, --- binding, -+- dissociation, ..> indirect effect, -/- lost interaction, ... state change.
* 123746535 [CASP3] -> 123769273 [XKR4_6_7]
* 123746535 [CASP3] -| ATP8A
* 123769273 [XKR4_6_7] --- 123754963 [BSG]
* 123769273 [XKR4_6_7] ... Phosphatidylserine
* Phosphatidylserine --- 123768948 [MFGE8]
* 123768948 [MFGE8] --- 123746350 [ITGAV] group (123746350 [ITGAV], 123768368 [ITGAV], 123768370 [ITGAV], 138357758 [ITGAV])
* ATP8A --- CDC50
* ATP8A ... Phosphatidylserine
* 123769002 [ANO4]/123763638 [ANO7] ... Phosphatidylserine
* 123746147 [MEGF10_11]/138357368 [MEGF10_11] --- 123771499 [GULP1]
* 123771499 [GULP1] -> 123755829 [RAC1] group (123755829 [RAC1], 123758389 [RAC1], 123761289 [RAC1], 123772693 [RAC1])
* 123769874 [JAK2] phosphorylates rl
* rl -> 123748013 [CEBPB]
* Dsor1/123764886 [MAP2K1] phosphorylates rl
* rl => 123764014 [PTGS2]; SERCA/123754002 [ATP2A] (indirect effect)
* 123764014 [PTGS2] -> Prostaglandin E2 (indirect effect)
* Prostaglandin E2 -> 123747022 [PTGER4]/123767932 [PTGER4]/123767990 [PTGER4]
* 123747022 [PTGER4]/123767932 [PTGER4]/123767990 [PTGER4] -> CrebB (indirect effect)
* SERCA/123754002 [ATP2A] -| CaMKII (indirect effect)
* CaMKII phosphorylates 123771879 [P38]
* 123771879 [P38] phosphorylates 123757486 [MAPKAPK2]
* 123757486 [MAPKAPK2] ... 123760292 [ALOX5] (phosphorylation)
* Crk -> mbc (binding/association)
* mbc -> 123755829 [RAC1] group
* Ced-12 --- mbc
* Rab5 --- Vps8 group (Vps8, Vps16A, car, 123746331 [VPS3], 123765774 [VPS11], 138372023 [VPS11], 123756685 [VPS18])
* 123760016 [DUSP2S] -| rl
* NAD+ -> Sirt1
* Sirt1 -> exd
* Vps16A group (Vps16A, car, lt, 123765774 [VPS11], 138372023 [VPS11], 123756685 [VPS18], 123768187 [VPS39]) --- Rab7
* 123755395 [LIPA] -> 123764548 [NR1H2]

Genes
* RFeSP (123745575): ubiquinol-cytochrome c reductase iron-sulfur subunit [K00411; EC 7.1.1.8]
* 123760292: arachidonate 5-lipoxygenase [K00461; EC 1.13.11.34]
* 123755395: lipase 3 isoform X1 [K01052; EC 3.1.1.13]
* arg (123772865): arginase [K01476; EC 3.5.3.1]
* 123762252: ornithine decarboxylase [K01581; EC 4.1.1.17]
* 123746535: caspase-1 isoform X2 [K02187; EC 3.4.22.56]
* 123747022: uncharacterized protein LOC123747022 isoform X1 [K04261]
* 123767932: prostaglandin E2 receptor EP4 subtype-like [K04261]
* 123767990: prostaglandin E2 receptor EP4 subtype-like [K04261]
* 123764886: uncharacterized protein LOC123764886 [K04368; EC 2.7.12.2]
* Dsor1 (123772113): dual specificity mitogen-activated protein kinase kinase 1-like isoform X1 [K04368; EC 2.7.12.2]
* rl (123763922): mitogen-activated protein kinase 1-like [K04371; EC 2.7.11.24]
* 123755829: ras-related protein Rac1 [K04392]
* 123758389: ras-like GTP-binding protein RhoL isoform X3 [K04392]
* 123761289: ras-related protein Rac2 isoform X2 [K04392]
* 123772693: ras-related C3 botulinum toxin substrate 1 [K04392]
* Crk (123768966): C-crk adapter molecule crk [K04438]
* 123771879: mitogen-activated protein kinase 14-like isoform X1 [K04441; EC 2.7.11.24]
* 123757486: MAP kinase-activated protein kinase 2-like [K04443; EC 2.7.11.1]
* 123769874: tyrosine-protein kinase JAK2-like isoform X1 [K04447; EC 2.7.10.2]
* 123760016: dual specificity protein phosphatase 7-like [K04459; EC 3.1.3.16, 3.1.3.48]
* CaMKII (123764260): calcium/calmodulin-dependent protein kinase type II delta chain-like isoform X1 [K04515; EC 2.7.11.17]
* 123761061: sphingosine kinase [K04718; EC 2.7.1.91]
* Fak (123764946): uncharacterized protein LOC123764946 isoform X1 [K05725; EC 2.7.10.2]
* SERCA (123754001): P-type Ca2+ transporter type 2A [K05853; EC 7.2.2.10]
* 123754002: P-type Ca2+ transporter type 2A [K05853; EC 7.2.2.10]
* CrebB (123769506): cyclic AMP-responsive element-binding protein 1 [K05870]
* 123764791: ADAM 17-like protease isoform X1 [K06059; EC 3.4.24.86]
* 138349567: ADAM 17-like protease isoform X1 [K06059; EC 3.4.24.86]
* 123746350: integrin alpha-5 isoform X1 [K06487]
* 123768368: integrin alpha-8 isoform X1 [K06487]
* 123768370: integrin alpha-V [K06487]
* 138357758: integrin alpha-IIb-like [K06487]
* 123754963: basigin [K06535]
* kuz (123766772): disintegrin and metalloproteinase domain-containing protein 10 isoform X1 [K06704; EC 3.4.24.81]
* Kul (123773138): LOW QUALITY PROTEIN: uncharacterized protein Kul [K06704; EC 3.4.24.81]
* 123757839: tyrosine-protein phosphatase non-receptor type 11-like isoform X1 [K07293; EC 3.1.3.48]
* 123762722: MFS transporter, SP family, solute carrier family 2 (facilitated glucose transporter), member 1 [K07299]
* Glut1 (123774407): MFS transporter, SP family, solute carrier family 2 (facilitated glucose transporter), member 1 [K07299]
* Rab14 (123753290): ras-related protein Rab-14 isoform X1 [K07881]
* Rab5 (123768934): ras-related protein Rab-5C [K07888]
* Rab7 (123763547): ras-related protein Rab-7a [K07897; EC 3.6.5.2]
* Calr (123757845): calreticulin [K08057]
* 123775002: hypoxia-inducible factor 1 alpha [K08268]
* 123764548: liver X receptor beta [K08535]
* 123760671: carnitine O-palmitoyltransferase 1, liver isoform [K08765; EC 2.3.1.21]
* whd (123762354): carnitine O-palmitoyltransferase 1, liver isoform [K08765; EC 2.3.1.21]
* 138373291: aryl hydrocarbon receptor nuclear translocator homolog isoform X1 [K09097]
* exd (123772855): pre-B-cell leukemia transcription factor 1 [K09355]
* 123748013: CCAAT/enhancer binding protein (C/EBP), beta [K10048]
* Sirt1 (123746066): NAD-dependent protein deacetylase sirtuin 1 [K11411; EC 2.3.1.286]
* 123764014: prostaglandin-endoperoxide synthase 2 [K11987; EC 1.14.99.1]
* Ced-12 (123764796): engulfment and cell motility protein 1 [K12366]
* 123760293: serine/threonine-protein kinase Sgk2-like [K13302; EC 2.7.11.1]
* mbc (123767933): dedicator of cytokinesis protein 1 isoform X1 [K13708]
* ATP8A (123773103): phospholipid-transporting ATPase [K14802; EC 7.6.2.1]
* iPLA2-VIA (123745532): calcium-independent phospholipase A2 [K16343; EC 3.1.1.4]
* 123756497: calcium-independent phospholipase A2 [K16343; EC 3.1.1.4]
* 138368640: calcium-independent phospholipase A2 [K16343; EC 3.1.1.4]
* 123768948: lactadherin [K17253]
* 123769002: anoctamin-4 [K19499]
* 123763638: anoctamin-7 [K19501]
* 123746331: transforming growth factor-beta receptor-associated protein 1 [K20177]
* Vps8 (123772433): vacuolar protein sorting-associated protein 8 homolog isoform X1 [K20178]
* 123765774: vacuolar protein sorting-associated protein 11 homolog isoform X1 [K20179]
* 138372023: vacuolar protein sorting-associated protein 11 homolog isoform X1 [K20179]
* Vps16A (123760084): vacuolar protein sorting-associated protein 16 homolog isoform X1 [K20180]
* 123756685: vacuolar protein sorting-associated protein 18 homolog [K20181]
* car (123763208): vacuolar protein sorting-associated protein 33A [K20182]
* 123768187: vam6/Vps39-like protein [K20183]
* lt (123757275): vacuolar protein sorting-associated protein 41 homolog isoform X1 [K20184]
* 123771499: PTB domain-containing engulfment adapter protein 1 [K23285]
* 123746147: protein draper isoform X1 [K24068]
* 138357368: protein draper-like isoform X1 [K24068]
* 123769273: LOW QUALITY PROTEIN: uncharacterized protein [K26811]
* CDC50 (123760344): cell cycle control protein 50 [K26935]
